Organism: Marivirga sericea. Proteins placed by automatic annotation (unreviewed entries).

Sub-pathway: 2-amino-4-hydroxy-6-hydroxymethyl-7,8-dihydropteridine diphosphate from 7,8-dihydroneopterin triphosphate
Step 3 of 4: dihydroneopterin aldolase (EC 4.1.2.25). Genes: SAMN05661096_00175 (A0A1X7I4F7)
  7,8-dihydroneopterin = 6-hydroxymethyl-7,8-dihydropterin + glycolaldehyde [RHEA:10540]

Sub-pathway: 7,8-dihydrofolate from 2-amino-4-hydroxy-6-hydroxymethyl-7,8-dihydropteridine diphosphate and 4-aminobenzoate
Step 1 of 2: dihydropteroate synthase (EC 2.5.1.15). Genes: SAMN05661096_02070 (A0A1X7JX76)
  (7,8-dihydropterin-6-yl)methyl diphosphate + 4-aminobenzoate = 7,8-dihydropteroate + diphosphate [RHEA:19949]

Sub-pathway: 5,6,7,8-tetrahydrofolate from 7,8-dihydrofolate
Step 1 of 1: dihydrofolate reductase (EC 1.5.1.3). Genes: SAMN05661096_02603 (A0A1X7KDW4)
  (6S)-5,6,7,8-tetrahydrofolate + NADP(+) = 7,8-dihydrofolate + NADPH + H(+) [RHEA:15009]

Not placed at a step:
Other members. Genes: SAMN05661096_02641 (A0A1X7KE79)

Pathway: tetrahydrofolate biosynthesis (cofactor biosynthesis) in Marivirga sericea.
